UMP biosynthesis via de novo pathway in Glaesserella australis

Class: Pyrimidine metabolism. Proteins placed by automatic annotation (unreviewed entries).

Sub-pathway: (S)-dihydroorotate from bicarbonate
Step 1 of 3: carbamoyl-phosphate synthase (glutamine-hydrolyzing) (EC 6.3.5.5); glutaminase (EC 3.5.1.2). Genes: carA (C5N92_05640, A0A328BZE6)
  hydrogencarbonate + L-glutamine + 2 ATP + H2O = carbamoyl phosphate + L-glutamate + 2 ADP + phosphate + 2 H(+) [RHEA:18633]
  L-glutamine + H2O = L-glutamate + NH4(+) [RHEA:15889]
Step 1 of 3: carbamoyl-phosphate synthase (glutamine-hydrolyzing) (EC 6.3.5.5); carbamoyl-phosphate synthase (ammonia) (EC 6.3.4.16). Genes: carB (C5N92_05655, A0A328C170)
  hydrogencarbonate + L-glutamine + 2 ATP + H2O = carbamoyl phosphate + L-glutamate + 2 ADP + phosphate + 2 H(+) [RHEA:18633]
  hydrogencarbonate + NH4(+) + 2 ATP = carbamoyl phosphate + 2 ADP + phosphate + 2 H(+) [RHEA:18029]

Sub-pathway: orotate from (S)-dihydroorotate (quinone route)
Step 1 of 1: dihydroorotate dehydrogenase (quinone) (EC 1.3.5.2). Genes: pyrD (C5N92_01460, A0A328C1N6)
  (S)-dihydroorotate + a quinone = orotate + a quinol [RHEA:30187]

Sub-pathway: UMP from orotate
Step 1 of 2: orotate phosphoribosyltransferase (EC 2.4.2.10). Genes: pyrE (C5N92_10895, A0A328BWA2)
  orotidine 5'-phosphate + diphosphate = orotate + 5-phospho-alpha-D-ribose 1-diphosphate [RHEA:10380]
Step 2 of 2: orotidine-5'-phosphate decarboxylase (EC 4.1.1.23). Genes: pyrF (C5N92_05145, A0A328C1T1)
  orotidine 5'-phosphate + H(+) = UMP + CO2 [RHEA:11596]
